One subsystem of EMBL GEMs Hathewaya proteolytica DSM 3090, a genome-scale metabolic model of Hathewaya proteolytica DSM 3090: 5 reactions and 4 genes.
The model file names no subsystems; reactions are grouped by the subsystem or pathway that their identifiers have in BiGG, VMH, KEGG or MetaCyc, so a group may be only a fragment of its pathway.

1. DCMP deaminase, EC 3.5.4.12
   DCMP + H+ + H2O ⇌ DUMP + Ammonium  (cytosol)
   Genes: WP_072904386.1

2. DCTP deaminase, EC 3.5.4.13
   CTP + H+ + H2O → Ammonium + UTP  (cytosol)
   Genes: WP_072901456.1

3. Nucleoside-triphosphatase (UTP), EC 3.6.1.5
   H2O + UTP → H+ + Phosphate + UDP  (cytosol)
   Genes: WP_072903192.1

4. Pyrimidine-nucleoside phosphorylase (cytosine), EC 2.4.2.2
   Cytosine + Alpha-D-Ribose 1-phosphate → Cytidine + Phosphate  (cytosol)

5. Uridine kinase (ITP:Uridine), EC 2.7.1.48
   ITP + Uridine → H+ + IDP + UMP  (cytosol)
   Genes: WP_072903344.1

Genes: WP_072904386.1, WP_072901456.1, WP_072903192.1, WP_072903344.1

Subsystem: Pyrimidine metabolism